A KEGG organism pathway
Organism: Pseudoliparis swirei (Mariana hadal snailfish) (Eukaryotes > Animals > Fishes > other Teleostei)
Projected from a reference pathway through KEGG orthologs, so not all of it need apply to this organism.

Genes:
130204651: dipeptidyl peptidase 4-like isoform X1 [K01278; EC 3.4.14.5]
130206605: melanoma receptor tyrosine-protein kinase-like [K04361; EC 2.7.10.1]
cldni (130188497): claudin i [K06087]
130188706: claudin-4-like isoform X1 [K06087]
130189140: claudin-4-like [K06087]
cldnk (130189239): claudin k [K06087]
130190228: claudin-4-like [K06087]
130190431: claudin-7-A-like [K06087]
cldn15la (130190940): claudin 15-like a [K06087]
130191663: uncharacterized protein LOC130191663 [K06087]
130191881: claudin-15-like [K06087]
130192052: claudin-like protein ZF-A89 [K06087]
130192053: claudin-4-like [K06087]
cldn35 (130192294): claudin-4 [K06087]
cldn34a (130193535): claudin-34 [K06087]
130193702: claudin-18-like isoform X1 [K06087]
130193752: claudin-19 [K06087]
130194025: putative claudin-24 [K06087]
cldn26 (130196543): putative claudin-24 [K06087]
cldn5a (130197007): claudin 5a [K06087]
cldn18 (130198146): claudin-18 [K06087]
cldn1 (130198462): claudin-1 [K06087]
cldn11a (130201483): claudin-11a [K06087]
cldn23l (130201689): claudin-23 [K06087]
130201869: claudin-20-like [K06087]
cldn10l2 (130203857): claudin-10 [K06087]
cldn10a (130204397): claudin-10a [K06087]
130204398: claudin-10-like [K06087]
130204413: claudin-34-like [K06087]
130204612: claudin-10-like [K06087]
cldn5b (130205543): claudin-5b [K06087]
cldn23.1 (130205598): claudin 23a [K06087]
cldn11b (130206126): claudin-11b [K06087]
cldn19 (130207762): claudin-19 isoform X1 [K06087]
130208214: claudin-14-like [K06087]
130208968: claudin-10-like [K06087]
130210649: claudin-4-like [K06087]
130210650: claudin-4-like [K06087]
130210768: claudin-4-like [K06087]
130210777: claudin-4-like isoform X1 [K06087]
130210778: claudin-4-like [K06087]
130210857: claudin-4-like [K06087]
130210872: claudin-4-like [K06087]
cldn8.1 (130210874): claudin-8 [K06087]
cldn8.2 (130210899): claudin-8 [K06087]
130210940: claudin-4-like [K06087]
130210945: claudin-4-like [K06087]
130211068: claudin-4-like [K06087]
cldne (130211128): claudin e [K06087]
cldn2 (130211270): claudin-2 [K06087]
cldn15a (130211797): claudin-15a [K06087]
cldn7a (130211921): claudin-7-A isoform X1 [K06087]
130212284: claudin-4-like [K06087]
130212299: claudin-4-like [K06087]
cldn12 (130212627): claudin-12 [K06087]
si:ch73-61d6.3 (130193537): occludin [K06088]
hspg2 (130200196): basement membrane-specific heparan sulfate proteoglycan core protein isoform X1 [K06255]
130188583: CD9 antigen-like isoform X1 [K06460]
130189249: CD9 antigen-like isoform X1 [K06460]
cd9a (130195418): CD9 molecule a isoform X1 [K06460]
130200726: CD9 antigen-like isoform X1 [K06460]
cd63 (130199401): CD63 antigen [K06497]
130192458: CD81 protein-like [K06508]
130195636: CD81 antigen-like [K06508]
lamp1a (130192500): lysosome-associated membrane glycoprotein 1a [K06528]
lamp1b (130205561): lysosome-associated membrane glycoprotein 1b [K06528]
lamp2 (130209680): lysosome-associated membrane glycoprotein 2 isoform X1 [K06528]
epcam (130206960): epithelial cell adhesion molecule [K06737]
tsg101a (130195888): tumor susceptibility 101a [K12183]
130199441: charged multivesicular body protein 4b-like [K12194]
chmp4ba (130208762): charged multivesicular body protein 4b [K12194]
130194476: vacuolar protein sorting-associated protein 4B-like [K12196]
vps4a (130195678): vacuolar protein sorting-associated protein 4A [K12196]
vps4b (130198142): vacuolar protein sorting-associated protein 4B isoform X1 [K12196]
chmp1b (130190957): charged multivesicular body protein 1b [K12197]
chmp1a (130194809): charged multivesicular body protein 1a [K12197]
pdcd6ip (130195873): programmed cell death 6-interacting protein isoform X1 [K12200]
ldlra (130188801): low density lipoprotein receptor a [K12473]
ldlrb (130190505): low-density lipoprotein receptor isoform X1 [K12473]
scarb1 (130205172): scavenger receptor class B member 1 [K13885]
130201381: hepatic sodium/bile acid cotransporter-like [K14341]
slc10a1 (130203027): hepatic sodium/bile acid cotransporter [K14341]
chmp7 (130196613): charged multivesicular body protein 7 [K15053]
ist1 (130192833): IST1 homolog [K19476]
tgoln2 (130196535): trans-Golgi network integral membrane protein 1 [K27870]

This pathway is Virion - Hepatitis viruses - Pseudoliparis swirei (Mariana hadal snailfish).
KEGG pathway pswi03272
Class: Genetic Information Processing > Information processing in viruses
